Oxidative Phosphorylation in Oleispira antarctica RB 8
Subsystem of EMBL GEMs Oleispira antarctica RB 8, a genome-scale metabolic model of Oleispira antarctica RB 8. It holds 23 reactions and 43 genes.
The model file names no subsystems; reactions are grouped by the subsystem or pathway that their identifiers have in BiGG, VMH, KEGG or MetaCyc, so a group may be only a fragment of its pathway.

- ADP [cytosol] + Phosphate [cytosol] + 4 H+ [periplasm] -> ATP [cytosol] + 3 H+ [cytosol] + H2O [cytosol]. ATP synthase (four protons for one ATP) (periplasm) (EC 3.6.3.14), encoded by WP_046010660.1 and WP_046010661.1 and WP_046010662.1 and WP_046010663.1 and WP_046010664.1 and WP_046010666.1 and WP_071387309.1 and WP_084687652.1.
- 2 H+ [cytosol] + 0.5 O2 [cytosol] + Ubiquinol-8 [cytosol] -> H2O [cytosol] + Ubiquinone-8 [cytosol] + 2 H+ [periplasm]. Cytochrome oxidase bd (ubiquinol-8: 2 protons) (periplasm), encoded by WP_046007766.1 and WP_084687417.1.
- Glycerol 3-phosphate + Ubiquinone-8 -> Dihydroxyacetone phosphate + Ubiquinol-8 in the cytosol. Glycerol-3-phosphate dehydrogenase (ubiquinone-8), encoded by WP_052717928.1.
- H+ + Nicotinamide adenine dinucleotide - reduced + Ubiquinone-8 -> Nicotinamide adenine dinucleotide + Ubiquinol-8 in the cytosol. NADH dehydrogenase (ubiquinone-8 ), encoded by WP_046009789.1.
- H+ + Nicotinamide adenine dinucleotide phosphate - reduced + Ubiquinone-8 -> Nicotinamide adenine dinucleotide phosphate + Ubiquinol-8 in the cytosol. NADPH Quinone Reductase (Ubiquinone-8), encoded by WP_046010122.1.
- Nicotinamide adenine dinucleotide + Nicotinamide adenine dinucleotide phosphate - reduced -> Nicotinamide adenine dinucleotide - reduced + Nicotinamide adenine dinucleotide phosphate in the cytosol. NAD transhydrogenase (EC 1.6.1.3), encoded by WP_046008991.1 or (WP_046008728.1 and WP_046008730.1).
- 5 H+ + 3 Nicotinamide adenine dinucleotide - reduced + Nitrite -> 2 H2O + 3 Nicotinamide adenine dinucleotide + Ammonium in the cytosol. Nitrite Reductase (NADH) (EC 1.7.1.4), encoded by (WP_046009004.1 and WP_046009005.1) or (WP_046009985.1 and WP_052718067.1).
- H+ + Nicotinamide adenine dinucleotide phosphate - reduced + Ubiquinone -> Nicotinamide adenine dinucleotide phosphate + Ubiquinol in the cytosol. QRr, encoded by WP_052718199.1.
- Ubiquinone-8 + Succinate -> Fumarate + Ubiquinol-8 in the cytosol. Succinate dehydrogenase (irreversible), encoded by WP_046008878.1 and WP_046008879.1 and WP_046008880.1 and WP_046008881.1.
- Nicotinamide adenine dinucleotide - reduced [cytosol] + Nicotinamide adenine dinucleotide phosphate [cytosol] + 2 H+ [extracellular space] -> 2 H+ [cytosol] + Nicotinamide adenine dinucleotide [cytosol] + Nicotinamide adenine dinucleotide phosphate - reduced [cytosol]. NAD(P) transhydrogenase (EC 1.6.1.1), encoded by WP_046008728.1 and WP_046008730.1.
- Nicotinamide adenine dinucleotide - reduced [cytosol] + Nicotinamide adenine dinucleotide phosphate [cytosol] + 2 H+ [periplasm] -> 2 H+ [cytosol] + Nicotinamide adenine dinucleotide [cytosol] + Nicotinamide adenine dinucleotide phosphate - reduced [cytosol]. NAD(P) transhydrogenase (periplasm) (EC 1.6.1.1), encoded by WP_046008728.1 and WP_046008730.1.
- H+ + Nicotinamide adenine dinucleotide phosphate - reduced + Oxidized thioredoxin -> Nicotinamide adenine dinucleotide phosphate + Reduced thioredoxin in the cytosol. Thioredoxin reductase (NADPH) (EC 1.8.1.9), encoded by WP_046007969.1 or WP_046008172.1 or WP_046009862.1 or (WP_046007561.1 and WP_046009862.1) or (WP_046007969.1 and WP_046009862.1).
- 0.5 O2 + 2 Ferrocytochrome c C42H53FeN8O6S2 -> H2O + 2 Ferricytochrome c in the cytosol. CYO1b, encoded by (WP_046008298.1 and WP_046008299.1 and WP_046008300.1 and WP_046008301.1) or (WP_046008850.1 and WP_046008851.1 and WP_046008852.1 and WP_046008853.1).
- 2 H+ [cytosol] + Ubiquinol-8 [cytosol] + 2 Ferricytochrome c [cytosol] -> Ubiquinone-8 [cytosol] + 2 H+ [periplasm] + 2 Ferrocytochrome c C42H53FeN8O6S2 [cytosol]. CYO1 KT, encoded by WP_046007860.1 and WP_046007861.1 and WP_046007862.1.
- Glycerol 3-phosphate + Menaquinone 8 -> Dihydroxyacetone phosphate + Menaquinol 8 in the cytosol. Glycerol-3-phosphate dehydrogenase (menaquinone-8), encoded by WP_052717928.1.
- Menaquinol 8 [cytosol] + H+ [extracellular space] + Trimethylamine N-oxide [extracellular space] -> Menaquinone 8 [cytosol] + H2O [extracellular space] + Trimethylamine [extracellular space]. Trimethylamine N-oxide reductase (menaquinol 8), encoded by WP_046009668.1 and WP_046009669.1.
- H+ + Menaquinone 8 + Nicotinamide adenine dinucleotide - reduced -> Menaquinol 8 + Nicotinamide adenine dinucleotide in the cytosol. NADH dehydrogenase (menaquinone-8 & 0 protons), encoded by WP_046008681.1 or WP_046009789.1.
- Menaquinol 8 [cytosol] + H+ [periplasm] + Trimethylamine N-oxide [periplasm] -> Menaquinone 8 [cytosol] + H2O [periplasm] + Trimethylamine [periplasm]. Trimethylamine N-oxide reductase (menaquinol 8) (periplasm), encoded by WP_046009668.1 and WP_046009669.1.
- H+ + Menaquinone 8 + Nicotinamide adenine dinucleotide phosphate - reduced -> Menaquinol 8 + Nicotinamide adenine dinucleotide phosphate in the cytosol. NADPH Quinone Reductase (Menaquinone-8), encoded by WP_046008681.1.
- 2-Demethylmenaquinone 8 + Glycerol 3-phosphate -> 2-Demethylmenaquinol 8 + Dihydroxyacetone phosphate in the cytosol. Glycerol-3-phosphate dehydrogenase (demethylmenaquinone-8) (EC 1.1.99.5), encoded by WP_052717928.1.
- 2-Demethylmenaquinol 8 [cytosol] + H+ [extracellular space] + Trimethylamine N-oxide [extracellular space] -> 2-Demethylmenaquinone 8 [cytosol] + H2O [extracellular space] + Trimethylamine [extracellular space]. Trimethylamine N-oxide reductase (demethylmenaquinol 8), encoded by WP_046009668.1 and WP_046009669.1.
- 2-Demethylmenaquinone 8 + H+ + Nicotinamide adenine dinucleotide - reduced -> 2-Demethylmenaquinol 8 + Nicotinamide adenine dinucleotide in the cytosol. NADH dehydrogenase (demethylmenaquinone-8 & 0 protons), encoded by WP_046009789.1.
- 2-Demethylmenaquinol 8 [cytosol] + H+ [periplasm] + Trimethylamine N-oxide [periplasm] -> 2-Demethylmenaquinone 8 [cytosol] + H2O [periplasm] + Trimethylamine [periplasm]. Trimethylamine N-oxide reductase (demethylmenaquinol 8) (periplasm), encoded by WP_046009668.1 and WP_046009669.1.